# Sulfur relay system - Agrobacterium larrymoorei
KEGG pathway alf04122
Organism: Agrobacterium larrymoorei (Prokaryotes > Bacteria > Alphaproteobacteria > Agrobacterium)
The steps and any description are KEGG's general ones. This genome's genes are matched to them by orthology.
Class: Genetic Information Processing > Folding, sorting and degradation

Ubiquitin and ubiquitin-like proteins (Ubls) are signalling messengers that control many cellular functions, such as cell proliferation, apoptosis, and DNA repair. It is suggested that Ub-protein modification evolved from prokaryotic sulfurtransfer systems. Molybdenum cofactor (Moco) and thiamin are sulfur-containing cofactors whose biosynthesis includes a key sulfur transfer step that uses unique sulfur carrier proteins, MoaD and ThiS. Ubiquitin, MoaD, and ThiS are all structurally related proteins whose C-termini are activated through adenylation by homologous E1-like enzymes. s2T biosynthesis may share similar chemistry with Moco and thiamin synthesis. In Saccharomyces cerevisiae, Urm1 and Uba4 function as part of a ubl protein conjugation system, though they have sequence homology to bacterial sulfur-transfer enzymes and the ability to function in sulfur transfer.

Interactions and regulation (reference wiring, genes placed by orthology)
* dndA/CFBP5473_07110 [iscS] activates sseA group (sseA, CFBP5473_24870 [TST], CFBP5473_24900 [TST], CFBP5473_15020 [TST], CFBP5473_16185 [TST]).
* dndA/CFBP5473_07110 [iscS] activates CFBP5473_17860 [tusA].
* moaD activates CFBP5473_20490 [MOCS2B].

Genes
* CFBP5473_07110: cysteine desulfurase [K04487; EC 2.8.1.7]
* dndA (CFBP5473_23095): cysteine desulfurase DndA [K04487; EC 2.8.1.7]
* CFBP5473_24870: sulfurtransferase [K01011; EC 2.8.1.1, 2.8.1.2]
* CFBP5473_24900: sulfurtransferase [K01011; EC 2.8.1.1, 2.8.1.2]
* sseA (CFBP5473_09525): 3-mercaptopyruvate sulfurtransferase [K01011; EC 2.8.1.1, 2.8.1.2]
* CFBP5473_15020: sulfurtransferase [K01011; EC 2.8.1.1, 2.8.1.2]
* CFBP5473_16185: sulfurtransferase [K01011; EC 2.8.1.1, 2.8.1.2]
* CFBP5473_17860: response regulator SirA [K04085; EC 2.8.1.-]
* mnmA (CFBP5473_03630): tRNA 2-thiouridine(34) synthase MnmA [K00566; EC 2.8.1.13]
* CFBP5473_20490: molybdenum cofactor biosynthesis protein MoaE [K03635; EC 2.8.1.12]
* moaA (CFBP5473_06975): GTP 3',8-cyclase MoaA [K03639; EC 4.1.99.22]
* moaD (CFBP5473_20495): molybdopterin converting factor subunit 1 [K03636]
* moaC (CFBP5473_07390): cyclic pyranopterin monophosphate synthase MoaC [K03637; EC 4.6.1.17]
* moaB (CFBP5473_12175): molybdenum cofactor biosynthesis protein B [K03638; EC 2.7.7.75]
* thiS (CFBP5473_02505): sulfur carrier protein ThiS [K03154]
* CFBP5473_00250: molybdopterin-synthase adenylyltransferase MoeB
